# RNA biosynthesis > RNA polymerase III-dependent transcription > TFIIIc transcription factor complex > component TFC4/Tau131

Organism: Durio zibethinus
Source: MapMan bin assignment (PLAZA 5.0)

Genes assigned to this bin (1):
- Duzib235G0325

Identifier: 15.4.4.4
Parent bin: RNA biosynthesis > RNA polymerase III-dependent transcription > TFIIIc transcription factor complex
